Organism: Allium sativum
Source: MapMan bin assignment (PLAZA 5.0)

Genes assigned to this bin (8):
Asa2G01061, Asa2G02904, Asa2G04976, Asa2G06057, Asa3G04224, Asa8G02920, Asa8G02925, Asa8G03905

MapMan bin: Solute transport > carrier-mediated transport > APC superfamily > AAAP family > amino acid transporter (ANT)
Identifier: 24.2.3.4.4
Parent bin: Solute transport > carrier-mediated transport > APC superfamily > AAAP family
